KDO(2)-lipid A biosynthesis in Dankookia rubra

Class: Glycolipid biosynthesis. Proteins placed by automatic annotation (unreviewed entries).

Other members. Genes: acpP (E2C06_28640, A0A4R5Q8U0)
